Pathway: Autophagy - yeast - Metarhizium robertsii
KEGG pathway maj04138
Organism: Metarhizium robertsii (Eukaryotes > Fungi > Ascomycetes > Sordariomycetes)
Projected from a reference pathway through KEGG orthologs, so not all of it need apply to this organism.
Class: Cellular Processes > Transport and catabolism

[Interactions and regulation (reference wiring, genes placed by orthology)]
MAA_06380 [KRAS]/MAA_11113 [KRAS] activates MAA_05976 [PKA]/MAA_07427 [PKA].
MAA_05976 [PKA]/MAA_07427 [PKA] indirectly inhibits MAA_03501 [ULK2] and MAA_02276 [ATG13] by phosphorylation.
MAA_02276 [ATG13] activates MAA_04484 [ATG9] and MAA_03501 [ULK2].
MAA_03501 [ULK2] activates MAA_04484 [ATG9] and MAA_03175 [ATG2] by phosphorylation.
MAA_03175 [ATG2] activates MAA_04484 [ATG9].
The complex of MAA_03501 [ULK2] + MAA_04401 [SNF1] + MAA_08597 [SAK1] activates MAA_04401 [SNF1] by phosphorylation.
MAA_04401 [SNF1] indirectly activates MAA_03501 [ULK2].

[Genes]
MAA_06380: Small GTPase superfamily, Ras type [K07827]
MAA_11113: hypothetical protein [K07827]
MAA_05976: camp-dependent protein kinase catalytic subunit [K04345; EC 2.7.11.11]
MAA_07427: cAMP dependent protein kinase 2 catalytic subunit [K04345; EC 2.7.11.11]
MAA_08597: serine/threonine protein kinase [K21157; EC 2.7.11.1]
MAA_04401: protein kinase SNF1 [K12761; EC 2.7.11.1]
MAA_03501: Protein kinase-like protein [K08269; EC 2.7.11.1]
MAA_02276: Autophagy-related protein 13 [K08331]
MAA_04484: Autophagy-related protein 9 [K17907]
MAA_03175: ATG [K17906]
